Organism: Setaria viridis
Source: MapMan bin assignment (PLAZA 5.0)

Genes assigned to this bin (1):
- LOC117865665 (L-aspartate oxidase, chloroplastic)

MapMan bin: Coenzyme metabolism > NAD/NADP biosynthesis > de-novo pathway > aspartate oxidase
Identifier: 7.9.1.1
Parent bin: Coenzyme metabolism > NAD/NADP biosynthesis > de-novo pathway
